One subsystem of EMBL GEMs Acidocella aminolytica 101 DSM 11237, a genome-scale metabolic model of Acidocella aminolytica 101 DSM 11237: 12 reactions and 19 genes.
The model file names no subsystems; reactions are grouped by the subsystem or pathway that their identifiers have in BiGG, VMH, KEGG or MetaCyc, so a group may be only a fragment of its pathway.

- Cys-Gly + H2O => L-Cysteine + Glycine in the cytosol. Alanyl aminopeptidase (cys-gly) (EC 3.4.13.18), encoded by WP_048877687.1 or WP_048878717.1 or WP_048878737.1.
- O-Acetyl-L-serine + Reduced thioredoxin + Thiosulfate <=> Acetate + L-Cysteine + H+ + Sulfite + Oxidized thioredoxin in the cytosol. Cysteine synthase  Thiosulfate (EC 2.5.1.47, 2.5.1.49, 4.2.99.8), encoded by WP_048878574.1.
- L-Cysteine + H2O => Hydrogen sulfide + Ammonium + Pyruvate in the cytosol. Cysteine Desulfhydrase (EC 4.4.1.8), encoded by WP_048877220.1.
- O-Acetyl-L-serine + Hydrogen sulfide => Acetate + L-Cysteine + H+ in the cytosol. Cysteine synthase (EC 2.5.1.65), encoded by WP_048878574.1 or WP_048879450.1.
- O-Acetyl-L-serine + Hydrogen sulfide => Acetate + L-Cysteine in the cytosol. Cysteine synthase (EC 2.5.1.47, 2.5.1.65), encoded by WP_048878574.1.
- ATP + GTP + H2O + Sulfate => Adenosine 5'-phosphosulfate + GDP + Phosphate + Diphosphate in the cytosol. Sulfate adenyltransferase (EC 2.7.7.4), encoded by WP_048878634.1 or (WP_048878549.1 and WP_048879408.1).
- Adenosine 5'-phosphosulfate + ATP => ADP + H+ + 3'-Phosphoadenylyl sulfate in the cytosol. Adenylyl-sulfate kinase (EC 2.7.1.25), encoded by WP_048877194.1.
- 3'-Phosphoadenylyl sulfate + Reduced thioredoxin => 2 H+ + Adenosine 3',5'-bisphosphate + Sulfite + Oxidized thioredoxin in the cytosol. Phosphoadenylyl-sulfate reductase (thioredoxin) (EC 1.8.4.8), encoded by WP_048880144.1 or WP_052948367.1.
- H2O + Adenosine 3',5'-bisphosphate => AMP + Phosphate in the cytosol. 3',5'-bisphosphate nucleotidase (EC 3.1.3.7), encoded by WP_048878551.1 or WP_048878738.1.
- Glutaredoxin (reduced) + 3'-Phosphoadenylyl sulfate => Glutaredoxin (oxidized) + 2 H+ + Adenosine 3',5'-bisphosphate + Sulfite in the cytosol. Phosphoadenylyl-sulfate reductase (glutaredoxin) (EC 1.8.4.8), encoded by WP_048877240.1 or WP_048878674.1.
- Acetyl-CoA + L-Serine <=> O-Acetyl-L-serine + CoA in the cytosol. Serine O-acetyltransferase (EC 2.3.1.30), encoded by WP_048878572.1 or WP_048878663.1.
- O-Acetyl-L-serine + Thiosulfate => Acetate + S-Sulfo-L-cysteine in the cytosol. O-acetyl-L-serine sulfhydrylase (EC 2.5.1.47), encoded by WP_048878479.1 or WP_048878574.1.

Genes: WP_048877194.1, WP_048878574.1, WP_048877687.1, WP_048878717.1, WP_048878737.1, WP_048878551.1, WP_048878738.1, WP_048877220.1, WP_048879450.1, WP_048880144.1, WP_052948367.1, WP_048877240.1, WP_048878674.1, WP_048878634.1, WP_048878549.1, WP_048879408.1, WP_048878572.1, WP_048878663.1, WP_048878479.1

Subsystem: Cysteine Metabolism